Cell cycle organisation > organellar DNA replication > RNA primer removal > plastidial RNA exonuclease
Calamus simplicifolius, MapMan bin assignment (PLAZA 5.0)

Identifier: 13.5.6.1
Parent bin: Cell cycle organisation > organellar DNA replication > RNA primer removal

Genes assigned to this bin (1):
- CALSI_Maker00040553
